Organism: Oryza sativa Kitaake
Source: MapMan bin assignment (PLAZA 5.0)

Complex (PIC) module (44):
OsKitaake01g014200, OsKitaake01g090900, OsKitaake01g361300, OsKitaake02g018000, OsKitaake02g018900, OsKitaake02g134200, OsKitaake02g361800, OsKitaake02g361900, OsKitaake02g379000, OsKitaake02g392300, OsKitaake03g064100, OsKitaake03g143900, OsKitaake03g167500, OsKitaake03g270600, OsKitaake03g318500, OsKitaake04g001100, OsKitaake04g099200, OsKitaake04g180900, OsKitaake04g271600, OsKitaake05g003600, OsKitaake05g079800, OsKitaake05g089400, OsKitaake05g198800, OsKitaake05g201000, OsKitaake05g265400,
OsKitaake06g143800, OsKitaake06g145200, OsKitaake06g268000, OsKitaake07g019700, OsKitaake07g045400, OsKitaake07g076300, OsKitaake07g153800, OsKitaake07g169100, OsKitaake07g275200, OsKitaake07g283500, OsKitaake08g110100, OsKitaake09g055700, OsKitaake10g083600, OsKitaake10g199000, OsKitaake11g113900, OsKitaake12g054600, OsKitaake12g135200, OsKitaake12g205100, OsKitaake12g213500

MRNA loading (15):
OsKitaake07g185600, OsKitaake04g185900, OsKitaake06g270800, OsKitaake04g189700, OsKitaake03g119300, OsKitaake10g126800, OsKitaake02g231200, OsKitaake09g007000, OsKitaake04g171000, OsKitaake01g488500, OsKitaake02g036900, OsKitaake06g200700, OsKitaake08g110700, OsKitaake02g244100, OsKitaake03g130400

EIF2A-eIF5B initiator tRNA carrier complex (6):
OsKitaake01g221500, OsKitaake01g221900, OsKitaake02g239600, OsKitaake05g285400, OsKitaake12g138500, OsKitaake01g221600

MapMan bin: Protein biosynthesis > translation initiation
Identifier: 17.4
Parent bin: Protein biosynthesis
Child terms with annotated genes: Protein biosynthesis > translation initiation > Pre-Initiation Complex (PIC) module (44); Protein biosynthesis > translation initiation > mRNA loading (15); Protein biosynthesis > translation initiation > eIF2A-eIF5B initiator tRNA carrier complex (6)
